MapMan bin: Cell wall organisation > hemicellulose > xyloglucan > modification and degradation > xyloglucan O-acetyltransferase (AXY9)
Species: Oryza brachyantha
Database: MapMan bin assignment (PLAZA 5.0)
Identifier: 21.2.1.2.1
Parent bin: Cell wall organisation > hemicellulose > xyloglucan > modification and degradation

Genes assigned to this bin (1):
- OB10G24230
